Organism: Zea mays M37W
Source: MaizeGDB_E2P2_M37W E2P2 pathway table (computationally predicted pathway/genome database)

Reaction steps:
1. GMP + H2O => guanosine + phosphate (EC 3.1.3.5)
   enzyme: 5'-nucleotidase, encoded by Zm00032ab061420, Zm00032ab159570, Zm00032ab225790, Zm00032ab315770, Zm00032ab328010, Zm00032ab348940, Zm00032ab377530
2. guanosine + H2O => D-ribofuranose + guanine (EC 3.2.2.1)
   enzyme: purine nucleosidase, encoded by Zm00032ab099440
3. H+ + H2O + guanine => xanthine + ammonium (EC 3.5.4.3)
   enzyme: guanine deaminase, encoded by Zm00032ab065830, Zm00032ab099390, Zm00032ab100320, Zm00032ab177190, Zm00032ab312030, Zm00032ab317230, Zm00032ab317240
4. xanthine + NAD+ + H2O <=> urate + NADH + H+ (EC 1.17.1.4)
   enzyme: xanthine dehydrogenase, encoded by Zm00032ab003530, Zm00032ab021320, Zm00032ab275900, Zm00032ab315050, Zm00032ab370800

Genes (20): Zm00032ab061420, Zm00032ab159570, Zm00032ab225790, Zm00032ab315770, Zm00032ab328010, Zm00032ab348940, Zm00032ab377530, Zm00032ab099440, Zm00032ab065830, Zm00032ab099390, Zm00032ab100320, Zm00032ab177190, Zm00032ab312030, Zm00032ab317230, Zm00032ab317240, Zm00032ab003530, Zm00032ab021320, Zm00032ab275900, Zm00032ab315050, Zm00032ab370800

This is the pathway guanosine nucleotides degradation II

Identifier: PWY-6606
Pathway class: Guanosine Nucleotide Degradation
Evidence in the reference record: computational

Summary (from the reference record of this pathway):
General Background The distinction between nucleoside degradation and salvage is not always straight forward. A general rule is that degradation pathways start with the nucleotide forms and convert them to simpler forms, eventually leading to complete mineralization, while salvage pathways start with either the nucleoside or the free base form, and convert those to the nucleotide forms. Nucleotide recycling is achieved by a combination of both types - a nucleotide is partially degraded via a degradation pathway, but the products are shuttled into a salvage pathway rather then towrds complete mineralization. About This Pathway In most plants, purine nucleotides are completely degraded to CO2 and ammonia via the ureides S-allantoin and allantoate. This degradation proceeds via the intermediates xanthine and urate. The initial step of GMP degradation in this pathway is the conversion of GMP to guanosine, which can be degraded to xanthine via guanine. The enzyme that converts guanosine to guanine, guanosine deaminase, has been reported in fungi [PMID 7551735] and green plants. A different route from guanosine to xanthine is described in guanosine nucleotides degradation I. xanthine is converted to urate by xanthine dehydrogenase [PMID 14726515], and the latter is converted to S-allantoin as described in urate degradation to allantoin. This plant/fungal pathway is very similar to that found in mammals. However, mammals do not have the enzyme guanosine deaminase (EC 3.5.4.15) and instead use purine nucleoside phosphorylase (EC 2.4.2.1) [PMID 14725335] (see pathway guanosine nucleotides degradation III).
